Organism: Eudyptes sclateri. Proteins placed by automatic annotation (unreviewed entries).

Sub-pathway: xanthine from guanine
Step 1 of 1: guanine deaminase (EC 3.5.4.3). Genes: GDA (FQV14_0010061, A0A8J4N759)
  guanine + H2O + H(+) = xanthine + NH4(+) [RHEA:14665]

Pathway: guanine degradation (purine metabolism) in Eudyptes sclateri.
